Alanine and Aspartate Metabolism in Sulfitobacter pseudonitzschiae SMR1
Subsystem of EMBL GEMs Sulfitobacter pseudonitzschiae SMR1, a genome-scale metabolic model of Sulfitobacter pseudonitzschiae SMR1. It holds 6 reactions and 12 genes.
The model file names no subsystems; reactions are grouped by the subsystem or pathway that their identifiers have in BiGG, VMH, KEGG or MetaCyc, so a group may be only a fragment of its pathway.

1. Alanine racemase (ALAR), EC 5.1.1.1
   L-Alanine <-> D-Alanine  (cytosol)
   Genes: WP_089420507.1

2. D-Amino acid dehydrogenase (DAAD), EC 1.4.99.1
   D-Alanine + FAD + H2O -> FADH2 + Ammonium + Pyruvate  (cytosol)
   Genes: WP_089419513.1 or WP_089423049.1

3. L-alanine transaminase (ALATA_L), EC 2.6.1.2
   2-Oxoglutarate + L-Alanine <-> L-Glutamate + Pyruvate  (cytosol)
   Genes: WP_089423052.1

4. Aspartate transaminase (ASPTA), EC 2.6.1.1
   2-Oxoglutarate + L-Aspartate <-> L-Glutamate + Oxaloacetate  (cytosol)
   Genes: WP_089419581.1 or WP_089419625.1 or WP_089420015.1 or WP_089420456.1 or WP_089420471.1 or WP_089421935.1

5. E L-alanine-alpha-keto acid aminotransferase (ASPTA6), EC 2.6.1.12
   L-Alanine + Oxaloacetate <-> L-Aspartate + Pyruvate  (cytosol)
   Genes: WP_089419708.1

6. L-aspartate oxidase (ASPO1), EC 1.4.3.2
   L-Aspartate + H2O + O2 -> Hydrogen peroxide + Ammonium + Oxaloacetate  (cytosol)
   Genes: WP_089423169.1

Genes: WP_089420507.1, WP_089423052.1, WP_089423169.1, WP_089419581.1, WP_089419625.1, WP_089420015.1, WP_089420456.1, WP_089420471.1, WP_089421935.1, WP_089419708.1, WP_089419513.1, WP_089423049.1